Photosynthesis > photophosphorylation > Cytb6/f to PS-I electron carriers > plastocyanin copper-protein (PetE)
Setaria italica, MapMan bin assignment (PLAZA 5.0)

Identifier: 1.1.3.1
Parent bin: Photosynthesis > photophosphorylation > Cytb6/f to PS-I electron carriers

Genes assigned to this bin (1):
- Seita.4G000900
